Organism: Quercus lobata
Source: MapMan bin assignment (PLAZA 5.0)

Genes assigned to this bin (4):
LOC115955667, LOC115972801, LOC115957622, LOC115992106

MapMan bin: Cell cycle organisation > cytokinesis > preprophase microtubule organization > microtubule-based motor protein (Kinesin-14)
Identifier: 13.4.1.6
Parent bin: Cell cycle organisation > cytokinesis > preprophase microtubule organization
